Organism: Erythranthe guttata

Inferred computationally, by protein orthology, from the curated rice pathway; names of forms and residue numbers follow that pathway's proteins.

Steps in order:

Reaction 1: aspartate kinase
Inputs: L-Asp + ATP
Outputs: L-aspartyl-4-phosphate + ADP
Takes place in: cytosol
Catalyst: aspartate kinase, aspartate kinase activity (EC 2.7.2.4)
Where:
  L-Asp = L-aspartate(1-)
  L-aspartyl-4-phosphate = 4-phospho-L-aspartic acid
  aspartate kinase = any of Homologues of aspartokinase (LOC_OS03G63330.1), Migut.C01380.1
  Homologues of aspartokinase (LOC_OS03G63330.1) = any of Migut.K01483.1, Migut.K01067.1
Next: step 2
Leads on, in another pathway, to: aspartate-semialdehyde dehydrogenase plastidic

Reaction 2: aspartate-semialdehyde dehydrogenase
Inputs: L-aspartyl-4-phosphate + NADPH + H+
Outputs: L-aspartate-semialdehyde + NADP+ + Pi
Takes place in: cytosol
Catalyst: aspartate-semialdehyde dehydrogenase, aspartate-semialdehyde dehydrogenase (NADP+) activity (EC 1.2.1.11)
Where:
  L-aspartate-semialdehyde = L-aspartic 4-semialdehyde
  aspartate-semialdehyde dehydrogenase = any of Migut.B00304.1, Migut.E00492.1
Next: step 3
Leads on, in another pathway, to: homoserine dehydrogenase

Reaction 3: dihydrodipicolinate synthase
Inputs: L-aspartate-semialdehyde + PYR
Outputs: L-2,3-dihydrodipicolinate + 2 H2O
Takes place in: cytosol
Catalyst: Homologues of dihydrodipicolinate synthase (LOC_OS04G48540.1), 4-hydroxy-tetrahydrodipicolinate synthase activity (EC 4.3.3.7)
Where:
  PYR = pyruvate
  L-2,3-dihydrodipicolinate = (S)-2,3-dihydrodipicolinic acid
  Homologues of dihydrodipicolinate synthase (LOC_OS04G48540.1) = any of Migut.N00657.1, Migut.D02471.1
Next: step 4
Leads on, in another pathway, to: dihydrodipicolinate reductase plastidic

Reaction 4: dihydrodipicolinate reductase
Inputs: L-2,3-dihydrodipicolinate + NAD(P)H + H+
Outputs: tetrahydrodipicolinate + NAD(P)+
Takes place in: cytosol
Catalyst: dihydrodipicolinate reductase, 4-hydroxy-tetrahydrodipicolinate reductase activity (EC 1.17.1.8)
Where:
  NAD(P)H = any of NADH, NADPH
  tetrahydrodipicolinate = (S)-2,3,4,5-tetrahydrodipicolinate(2-)
  NAD(P)+ = any of NAD+, NADP+
  dihydrodipicolinate reductase = any of Migut.F00375.1, Migut.B00304.1, Homologues of dihydrodipicolinate reductase (LOC_OS02G24020.1), Homologues of uncharacterized protein ycf39 (LOC_OS08G44000.1), Homologues of glyceraldehyde-3-phosphate dehydrogenase (LOC_OS04G40950.1), Homologues of glyceraldehyde-3-phosphate dehydrogenase (LOC_OS08G03290.1)
  Homologues of dihydrodipicolinate reductase (LOC_OS02G24020.1) = any of Migut.M01184.1, Migut.M00539.1
  Homologues of uncharacterized protein ycf39 (LOC_OS08G44000.1) = any of Migut.G00206.1, Migut.B00021.1
  Homologues of glyceraldehyde-3-phosphate dehydrogenase (LOC_OS04G40950.1) = any of Migut.M01518.1, Migut.E00237.1, Migut.K01438.1, Migut.I00488.1, Migut.K00690.1, Migut.H01664.1
  Homologues of glyceraldehyde-3-phosphate dehydrogenase (LOC_OS08G03290.1) = any of Migut.M01518.1, Migut.E00237.1, Migut.K01438.1, Migut.I00488.1, Migut.K00690.1, Migut.H01664.1
Leads on, in another pathway, to: diaminopimelate aminotransferase plastidic

Reaction 5: diaminopimelate epimerase
Inputs: L,L-diaminopimelate
Outputs: meso-diaminopimelate
Takes place in: cytosol
Catalyst: Homologues of diaminopimelate epimerase (LOC_OS12G37960.1), diaminopimelate epimerase activity (EC 5.1.1.7)
Where:
  L,L-diaminopimelate = LL-2,6-diaminopimelic acid
  meso-diaminopimelate = meso-2,6-diaminopimelic acid
  Homologues of diaminopimelate epimerase (LOC_OS12G37960.1) = any of Migut.L01624.1, Migut.J00372.1
Next: step 6
Leads on, in another pathway, to: diaminopimelate decarboxylase plastidic

Reaction 6: diaminopimelate decarboxylase
Inputs: meso-diaminopimelate
Outputs: CO2 + L-Lys
Takes place in: cytosol
Catalyst: Migut.N01253.1, diaminopimelate decarboxylase activity (EC 4.1.1.20)
Where:
  L-Lys = L-lysinium(1+)

Participating genes (21): Migut.B00021.1, Migut.B00304.1, Migut.C01380.1, Migut.D02471.1, Migut.E00237.1, Migut.E00492.1, Migut.F00375.1, Migut.G00206.1, Migut.H01664.1, Migut.I00488.1, Migut.J00372.1, Migut.K00690.1, Migut.K01067.1, Migut.K01438.1, Migut.K01483.1, Migut.L01624.1, Migut.M00539.1, Migut.M01184.1, Migut.M01518.1, Migut.N00657.1, Migut.N01253.1

These steps make up the pathway: Lysine biosynthesis II
Plant Reactome R-MGU-1119283; GO: obsolete L-lysine biosynthetic process via diaminopimelate and L-2-acetamido-6-oxoheptanedioate (GO:0033360)

Parent pathway: Amino acid biosynthesis